A KEGG organism pathway
Organism: Rhodoluna lacicola (Prokaryotes > Bacteria > Actinomycetota > Rhodoluna)
The steps and any description are KEGG's general ones. This genome's genes are matched to them by orthology.

## Reactions
  Succinate + Quinone => Fumarate + Hydroquinone. Quinone + Succinate <=> Hydroquinone + Fumarate (R02164, EC 1.3.5.1). Catalysed by succinate dehydrogenase flavoprotein subunit: Rhola_00011550; succinate dehydrogenase iron-sulfur subunit: Rhola_00011560; succinate dehydrogenase cytochrome b subunit: Rhola_00011530; succinate dehydrogenase membrane anchor subunit: Rhola_00011540.

## Other genes on the map
  Rhola_00010040: NADH dehydrogenase, FAD-containing subunit [K03885; EC 1.6.5.9]
  Rhola_00008350: Rieske Fe-S protein [K03890; EC 7.1.1.8]
  Rhola_00008360: Cytochrome b subunit of the bc complex [K03891; EC 7.1.1.8]
  Rhola_00008340: Cytochrome c, mono- and diheme variants [K03889; EC 7.1.1.8]
  Rhola_00007880: protoheme IX farnesyltransferase [K02257; EC 2.5.1.141]
  Rhola_00008390: Cytochrome c oxidase subunit IV [K27109; EC 7.1.1.9]
  Rhola_00008330: Heme/copper-type cytochrome/quinol oxidase, subunit 3 [K02276; EC 7.1.1.9]
  Rhola_00008400: cytochrome c oxidase, subunit I [K02274; EC 7.1.1.9]
  Rhola_00008410: cytochrome c oxidase, subunit II [K02275; EC 7.1.1.9]
  Rhola_00007900: Uncharacterized protein required for cytochrome oxidase assembly [K02259; EC 1.17.99.9]
  Rhola_00004240: proton translocating ATP synthase, F1 alpha subunit [K02111; EC 7.1.2.2, 7.2.2.1]
  Rhola_00004260: ATP synthase, F1 beta subunit [K02112; EC 7.1.2.2, 7.2.2.1]
  Rhola_00004250: ATP synthase, F1 gamma subunit [K02115]
  Rhola_00004230: ATP synthase, F1 delta subunit [K02113]
  Rhola_00004270: ATP synthase, F1 epsilon subunit (delta in mitochondria) [K02114]
  Rhola_00004200: F0F1-type ATP synthase, subunit a [K02108]
  Rhola_00004220: ATP synthase, F0 subunit b [K02109]
  Rhola_00004210: ATP synthase, F0 subunit c [K02110]
  Rhola_00001580: Inorganic pyrophosphatase [K01507; EC 3.6.1.1]
  Rhola_00003590: polyphosphate kinase 1 [K00937; EC 2.7.4.1]

Name of this pathway: Oxidative phosphorylation - Rhodoluna lacicola
KEGG pathway rla00190
Class: Metabolism > Energy metabolism

## Modules complete in this genome
  Succinate dehydrogenase, prokaryotes (M00149)
  Cytochrome bc1 complex respiratory unit (M00151)
  Cytochrome c oxidase, prokaryotes (M00155)
  F-type ATPase, prokaryotes and chloroplasts (M00157)
